Organism: Gloeobacter violaceus PCC 7421, genome GCF_000011385.1 (Cyanobacteriota); 1 of 4 orthologous groups of one pathway present.

- TamB, Autotransporter translocation and assembly protein TamB (COG2911): GLL_RS15175 (WP_011142935.1, 1556 aa)
Not found in this genome: FhaC (COG2831), Hia (COG5295), EstA (COG5571)

Pathway or system: Type V secretion system.
